RNA processing > pre-mRNA splicing > U12-type-intron-specific minor spliceosome > U11/U12 small nuclear ribonucleoprotein particle (snRNP) > protein factor (U11/U12-25K)
Triticum turgidum, MapMan bin assignment (PLAZA 5.0)

Identifier: 16.2.4.2.2
Parent bin: RNA processing > pre-mRNA splicing > U12-type-intron-specific minor spliceosome > U11/U12 small nuclear ribonucleoprotein particle (snRNP)

Genes assigned to this bin (5):
TRITD2Av1G251880, TRITD2Av1G268550, TRITD2Bv1G097430, TRITD2Bv1G232150, TRITD6Bv1G033450
